Glycolysis in Mycobacterium paraffinicum

Class: Carbohydrate degradation. Proteins placed by automatic annotation (unreviewed entries).

Sub-pathway: D-glyceraldehyde 3-phosphate and glycerone phosphate from D-glucose
Step 2 of 4: glucose-6-phosphate isomerase (EC 5.3.1.9). Genes: pgi (BRW65_00290, A0A1Q4I1U0)
  alpha-D-glucose 6-phosphate = beta-D-fructose 6-phosphate [RHEA:11816]
Step 3 of 4: 6-phosphofructokinase (EC 2.7.1.11); tagatose-6-phosphate kinase (EC 2.7.1.144). Genes: pfkA (BRW65_04595, A0A1Q4HZJ0)
  beta-D-fructose 6-phosphate + ATP = beta-D-fructose 1,6-bisphosphate + ADP + H(+) [RHEA:16109]
  D-tagatofuranose 6-phosphate + ATP = D-tagatofuranose 1,6-bisphosphate + ADP + H(+) [RHEA:12420]
Step 4 of 4: fructose-bisphosphate aldolase (EC 4.1.2.13). Genes: BRW65_23035 (A0A1Q4HNZ7), BRW65_10855 (A0A1Q4HVZ5)
  beta-D-fructose 1,6-bisphosphate = D-glyceraldehyde 3-phosphate + dihydroxyacetone phosphate [RHEA:14729]

Sub-pathway: D-glyceraldehyde 3-phosphate from glycerone phosphate
Step 1 of 1: triose-phosphate isomerase (EC 5.3.1.1). Genes: tpiA (BRW65_06800, A0A1Q4HZ23)
  D-glyceraldehyde 3-phosphate = dihydroxyacetone phosphate [RHEA:18585]

Sub-pathway: pyruvate from D-glyceraldehyde 3-phosphate
Step 2 of 5: phosphoglycerate kinase (EC 2.7.2.3). Genes: pgk (BRW65_06805, A0A1Q4HZ71)
  (2R)-3-phosphoglycerate + ATP = (2R)-3-phospho-glyceroyl phosphate + ADP [RHEA:14801]
Step 3 of 5: phosphoglycerate mutase (2,3-diphosphoglycerate-dependent) (EC 5.4.2.11); phosphoglycerate mutase (2,3-diphosphoglycerate-independent) (EC 5.4.2.12). Genes: gpmA (BRW65_11555, A0A1Q4HWB2)
  (2R)-2-phosphoglycerate = (2R)-3-phosphoglycerate [RHEA:15901]
Step 4 of 5: phosphopyruvate hydratase (EC 4.2.1.11). Genes: eno (BRW65_16385, A0A1Q4HSZ3)
  (2R)-2-phosphoglycerate = phosphoenolpyruvate + H2O [RHEA:10164]
Step 5 of 5: pyruvate kinase (EC 2.7.1.40). Genes: BRW65_18400 (A0A1Q4HS59)
  pyruvate + ATP = phosphoenolpyruvate + ADP + H(+) [RHEA:18157]
